Glycolate biosynthesis in Alkalilimnicola ehrlichii MLHE-1

Class: Organic acid metabolism. Proteins placed by automatic annotation (unreviewed entries).

Sub-pathway: glycolate from 2-phosphoglycolate
Step 1 of 1: phosphoglycolate phosphatase (EC 3.1.3.18). Genes: gph (Mlg_2251, Q0A6E4)
  2-phosphoglycolate + H2O = glycolate + phosphate [RHEA:14369]
